Organism: Lonicera japonica
Source: MapMan bin assignment (PLAZA 5.0)

Genes assigned to this bin (11):
Lj9A521T33, Lj8A79T98, Lj2A1028T36, Lj7A664G54, Lj2A1069T58, Lj1A146T73, Lj1A942T61, Lj8C34T11, Lj7A680T76, Lj8C523G15, Lj2C168T10

MapMan bin: Protein modification > phosphorylation > protein serine/threonine phosphatase superfamily > PPM/PP2C Mn/Mg-dependent phosphatase families > clade A phosphatase
Identifier: 18.4.25.2.1
Parent bin: Protein modification > phosphorylation > protein serine/threonine phosphatase superfamily > PPM/PP2C Mn/Mg-dependent phosphatase families
